MapMan bin: External stimuli response > salinity > SOS (Salt Overly Sensitive) signalling pathway > sodium:proton antiporter (SOS1)
Species: Cucumis sativus L.
Database: MapMan bin assignment (PLAZA 5.0)
Identifier: 26.6.1.2
Parent bin: External stimuli response > salinity > SOS (Salt Overly Sensitive) signalling pathway

Genes assigned to this bin (1):
- CsaV3_5G017250
